Tricarboxylic acid cycle in Viridothelium virens

Class: Carbohydrate metabolism. Proteins placed by automatic annotation (unreviewed entries).

Sub-pathway: succinate from succinyl-CoA (ligase route)
Step 1 of 1: succinate--CoA ligase (ADP-forming) (EC 6.2.1.5). Genes: EV356DRAFT_442788 (A0A6A6HF54), EV356DRAFT_506091 (A0A6A6HKQ4)
  succinate + ATP + CoA = succinyl-CoA + ADP + phosphate [RHEA:17661]

Sub-pathway: fumarate from succinate (eukaryal route)
Step 1 of 1: succinate dehydrogenase (EC 1.3.5.1). Genes: EV356DRAFT_527423 (A0A6A6HI39), EV356DRAFT_529471 (A0A6A6HIK8)
  a quinone + succinate = fumarate + a quinol [RHEA:40523]
